# Caprolactam degradation - Musicola paradisiaca
KEGG pathway dda00930
Organism: Musicola paradisiaca (Prokaryotes > Bacteria > Enterobacteria > Musicola)
Derived from the reference map by orthology, which does not show that the pathway is active here.
Class: Metabolism > Xenobiotics biodegradation and metabolism

## Reactions
* 5-Carboxy-2-pentenoyl-CoA => (3S)-3-Hydroxyadipyl-CoA. 5-Carboxy-2-pentenoyl-CoA + H2O <=> (3S)-3-Hydroxyadipyl-CoA (R06942, EC 4.2.1.17). Catalysed by 3-hydroxyacyl-CoA dehydrogenase / enoyl-CoA hydratase / 3-hydroxybutyryl-CoA epimerase: Dd703_2597; 3-hydroxyacyl-CoA dehydrogenase / enoyl-CoA hydratase / 3-hydroxybutyryl-CoA epimerase / enoyl-CoA isomerase: Dd703_3747.
* (3S)-3-Hydroxyadipyl-CoA => 3-Oxoadipyl-CoA. (3S)-3-Hydroxyadipyl-CoA + NAD+ <=> 3-Oxoadipyl-CoA + NADH + H+ (R06941, EC 1.1.1.35). Catalysed by 3-hydroxyacyl-CoA dehydrogenase / enoyl-CoA hydratase / 3-hydroxybutyryl-CoA epimerase: Dd703_2597; 3-hydroxyacyl-CoA dehydrogenase / enoyl-CoA hydratase / 3-hydroxybutyryl-CoA epimerase / enoyl-CoA isomerase: Dd703_3747.
* Cyclohexyl isocyanide => N-Cyclohexylformamide. N-Cyclohexylformamide <=> Cyclohexyl isocyanide + H2O (R05771, EC 4.2.1.103). Catalysed by cyclohexyl-isocyanide hydratase: Dd703_2109.
